Monobactam biosynthesis - Plautia stali symbiont
KEGG pathway psts00261
Organism: Plautia stali symbiont (Prokaryotes > Bacteria > Enterobacteria > unclassified Enterobacteriaceae)
Genes are placed on KEGG's reference pathway by orthology. The organism may not use every step.
Only part of this genome's gene assignments is listed here.
Class: Metabolism > Biosynthesis of other secondary metabolites

[Reactions]
  L-Aspartate => 4-Phospho-L-aspartate. ATP + L-Aspartate <=> ADP + 4-Phospho-L-aspartate (R00480, EC 2.7.2.4). Catalysed by aspartate kinase: E05_21450; bifunctional aspartokinase / homoserine dehydrogenase 1: E05_39680.
  Sulfate => Adenylyl sulfate. ATP + Sulfate <=> Diphosphate + Adenylyl sulfate (R00529, EC 2.7.7.4). Catalysed by sulfate adenylyltransferase subunit 1: E05_45060; sulfate adenylyltransferase subunit 2: E05_45050.
  Pyruvate + L-Aspartate 4-semialdehyde => (2S,4S)-4-Hydroxy-2,3,4,5-tetrahydrodipicolinate. L-Aspartate 4-semialdehyde + Pyruvate <=> (2S,4S)-4-Hydroxy-2,3,4,5-tetrahydrodipicolinate + H2O (R10147, EC 4.3.3.7). Catalysed by 4-hydroxy-tetrahydrodipicolinate synthase: E05_02410, E05_03900.
  (2S,4S)-4-Hydroxy-2,3,4,5-tetrahydrodipicolinate => 2,3,4,5-Tetrahydrodipicolinate. 2,3,4,5-Tetrahydrodipicolinate + NAD+ + H2O <=> (2S,4S)-4-Hydroxy-2,3,4,5-tetrahydrodipicolinate + NADH + H+ (R04198, EC 1.17.1.8). Catalysed by 4-hydroxy-tetrahydrodipicolinate reductase: E05_44330.
  (2S,4S)-4-Hydroxy-2,3,4,5-tetrahydrodipicolinate => 2,3,4,5-Tetrahydrodipicolinate. 2,3,4,5-Tetrahydrodipicolinate + NADP+ + H2O <=> (2S,4S)-4-Hydroxy-2,3,4,5-tetrahydrodipicolinate + NADPH + H+ (R04199, EC 1.17.1.8). Catalysed by 4-hydroxy-tetrahydrodipicolinate reductase: E05_44330.

[Other genes on the map]
  E05_21480: aspartate-semialdehyde dehydrogenase [K00133; EC 1.2.1.11]
